# Nitrogen metabolism - Stenotrophomonas muris
KEGG pathway smud00910
Organism: Stenotrophomonas muris (Prokaryotes > Bacteria > other Gammaproteobacteria > Stenotrophomonas)
Derived from the reference map by orthology, which does not show that the pathway is active here.
Only part of this genome's gene assignments is listed here.
Class: Metabolism > Energy metabolism

Reactions
- L-Glutamate <=> Ammonia. L-Glutamate + NADP+ + H2O <=> 2-Oxoglutarate + Ammonia + NADPH + H+ (R00248, EC 1.4.1.13). Catalysed by glutamate synthase (NADPH) large chain: gltB (ACUVWM_00410).
- L-Glutamine => L-Glutamate. 2 L-Glutamate + NADP+ <=> L-Glutamine + 2-Oxoglutarate + NADPH + H+ (R00114, EC 1.4.1.13). Catalysed by glutamate synthase (NADPH) large chain: gltB.
